MapMan bin: Protein biosynthesis > ribosome biogenesis > large ribosomal subunit (LSU) > LSU processome > pre-60S ribosomal subunit nuclear assembly > assembly factor (SSF1)
Species: Chlamydomonas reinhardtii
Database: MapMan bin assignment (PLAZA 5.0)
Identifier: 17.1.2.2.1.1
Parent bin: Protein biosynthesis > ribosome biogenesis > large ribosomal subunit (LSU) > LSU processome > pre-60S ribosomal subunit nuclear assembly

Genes assigned to this bin (1):
- CHLRE_10g450879v5 (uncharacterized protein)
